A KEGG organism pathway
Organism: Psychrobacter cibarius (Prokaryotes > Bacteria > other Gammaproteobacteria > Psychrobacter)
Projected from a reference pathway through KEGG orthologs, so not all of it need apply to this organism.

[Reaction sequence 1]
(1) Nitrate => Nitrite. Nitrite + Acceptor + H2O <=> Nitrate + Reduced acceptor (R00798, EC 1.7.99.-). Catalysed by nitrate reductase / nitrite oxidoreductase, alpha subunit: Q6344_10665; nitrate reductase / nitrite oxidoreductase, beta subunit: narH (Q6344_10670); assimilatory nitrate reductase catalytic subunit: Q6344_06470; nitrate reductase gamma subunit: narI (Q6344_10680). Alternatively: Nitrate + Hydroquinone <=> Nitrite + Quinone + H2O (R09497, EC 1.7.5.1). Catalysed by nitrate reductase / nitrite oxidoreductase, alpha subunit: Q6344_10665; nitrate reductase / nitrite oxidoreductase, beta subunit: narH; nitrate reductase gamma subunit: narI.
(2) Nitrite => Ammonia. Ammonia + 3 NAD+ + 2 H2O <=> Nitrite + 3 NADH + 3 H+ (R00787, EC 1.7.1.15, 1.7.1.4). Catalysed by nitrite reductase (NADH) large subunit: nirB (Q6344_06450); nitrite reductase (NADH) small subunit: nirD (Q6344_06445); nitrite reductase [NAD(P)H] large subunit: Q6344_06465.

[Further reactions]
- Nitrite => Ammonia. Ammonia + 3 NADP+ + 2 H2O <=> Nitrite + 3 NADPH + 3 H+ (R00789, EC 1.7.1.4). Catalysed by nitrite reductase [NAD(P)H] large subunit: Q6344_06465.
- Ammonia => L-Glutamine. ATP + L-Glutamate + Ammonia <=> ADP + Orthophosphate + L-Glutamine (R00253, EC 6.3.1.2). Catalysed by glutamine synthetase: glnA (Q6344_07520), Q6344_08855.
- L-Glutamate <=> Ammonia. L-Glutamate + NAD+ + H2O <=> 2-Oxoglutarate + Ammonia + NADH + H+ (R00243, EC 1.4.1.2). Catalysed by glutamate dehydrogenase: Q6344_07280.
- L-Glutamate <=> Ammonia. L-Glutamate + NADP+ + H2O <=> 2-Oxoglutarate + Ammonia + NADPH + H+ (R00248, EC 1.4.1.13, 1.4.1.4). Catalysed by glutamate dehydrogenase (NADP+): gdhA (Q6344_11380); glutamate synthase (NADPH) large chain: gltB (Q6344_12730); glutamate synthase (NADPH) small chain: Q6344_12725.
- L-Glutamine => L-Glutamate. 2 L-Glutamate + NADP+ <=> L-Glutamine + 2-Oxoglutarate + NADPH + H+ (R00114, EC 1.4.1.13). Catalysed by glutamate synthase (NADPH) large chain: gltB; glutamate synthase (NADPH) small chain: Q6344_12725.
- CO2 => HCO3-. HCO3- + H+ <=> CO2 + H2O (R10092, EC 4.2.1.1). Catalysed by carbonic anhydrase: Q6344_01470, Q6344_08515.
- HCO3- + Cyanate => Carbamate. Cyanate + H+ + HCO3- <=> CO2 + Carbamate (R03546, EC 4.2.1.104). Catalysed by cyanate lyase: cynS (Q6344_08520).
- 2-Nitropropane => Nitrite. Ethylnitronate + Oxygen + Reduced FMN <=> Acetaldehyde + Nitrite + FMN + H2O (R00025, EC 1.13.12.16). Catalysed by nitronate monooxygenase: Q6344_00160.

[Other genes on the map]
- Q6344_06455: NarK family nitrate/nitrite MFS transporter [K02575]
- Q6344_10645: MFS transporter [K02575]
- Q6344_10660: NarK family nitrate/nitrite MFS transporter [K02575]

This pathway is Nitrogen metabolism - Psychrobacter cibarius.
KEGG pathway pcia00910
Class: Metabolism > Energy metabolism

[Modules complete in this genome]
- Dissimilatory nitrate reduction, nitrate => ammonia (M00530)
